DUMP biosynthesis in Micromonospora echinospora

Class: Pyrimidine metabolism. Proteins placed by automatic annotation (unreviewed entries).

Sub-pathway: dUMP from dCTP
Step 1 of 1: dCTP deaminase (dUMP-forming) (EC 3.5.4.30). Genes: dcd (GA0070618_1902, A0A1C4W6X4)
  dCTP + 2 H2O = dUMP + NH4(+) + diphosphate [RHEA:19205]

Sub-pathway: dUMP from dCTP (dUTP route)
Step 2 of 2: dUTP diphosphatase (EC 3.6.1.23). Genes: dut (GA0070618_0356, A0A1C4UIC7)
  dUTP + H2O = dUMP + diphosphate + H(+) [RHEA:10248]
